Target: Tgm5
Organism: Rattus norvegicus (translated from human by orthology)
Evidence: text mining, prediction, high-throughput screens or automatic expansion of pathway diagrams; not curated as such by hand
Identifier: A0A0G2K142

Text-mined or predicted regulation:
Transcription factors without a cited paper, each regulates transcription of Tgm5: A0A8I5ZMQ8, Tal1 [PAZAR, DoRothEA confidence D]; Ep300 [ENCODE-distal]; Fos [JASPAR, PAZAR, DoRothEA confidence C]